# leiomyoma cutis

Organism: Mus musculus
Source: Rat Genome Database disease ontology annotations
Evidence codes: ISO sequence orthology

Genes annotated directly (1):
- Fh1 (fumarate hydratase 1): ISO from ClinVar PMID:11865300

Identifier: DOID:5132
Synonyms: cutaneous leiomyoma; leiomyoma of the skin
Parent terms: is a leiomyoma; is a dermis tumor
